# Stk31
Organism: Rattus norvegicus (translated from human by orthology)
Identifier: A0A0G2JWJ2

Regulation collected from pathway and interaction resources:
- A0A0G2JSI8 regulates transcription of Stk31 [HTRIdb; PMID 20610535]